Biosynthesis of various plant secondary metabolites - Chondrocystis sp. NIES-4102
KEGG pathway chon00999
Organism: Chondrocystis sp. NIES-4102 (Prokaryotes > Bacteria > Cyanobacteriota > Chondrocystis)
Genes are placed on KEGG's reference pathway by orthology. The organism may not use every step.
Class: Metabolism > Biosynthesis of other secondary metabolites

Reactions:
  L-Methionine => S-Adenosyl-L-methionine. Orthophosphate + Diphosphate + S-Adenosyl-L-methionine <=> ATP + L-Methionine + H2O (R00177, EC 2.5.1.6). Catalysed by S-adenosylmethionine synthetase: NIES4102_35980.
  cis-beta-D-Glucosyl-2-hydroxycinnamate => cis-2-Hydroxycinnamate. cis-beta-D-Glucosyl-2-hydroxycinnamate + H2O <=> cis-2-Hydroxycinnamate + D-Glucose (R04998, EC 3.2.1.21). Catalysed by beta-glucosidase: NIES4102_23920.
